Organism: Shewanella pealeana ATCC 700345. Proteins placed by automatic annotation (unreviewed entries).

Sub-pathway: 7,8-diaminononanoate from 8-amino-7-oxononanoate (SAM route)
Step 1 of 1: adenosylmethionine--8-amino-7-oxononanoate transaminase (EC 2.6.1.62). Genes: bioA (Spea_1800, A8H3I6)
  (8S)-8-amino-7-oxononanoate + S-adenosyl-L-methionine = S-adenosyl-4-methylsulfanyl-2-oxobutanoate + (7R,8S)-7,8-diammoniononanoate [RHEA:16861]

Sub-pathway: biotin from 7,8-diaminononanoate
Step 1 of 2: dethiobiotin synthase (EC 6.3.3.3). Genes: bioD (Spea_1804, A8H3J0)
  (7R,8S)-7,8-diammoniononanoate + CO2 + ATP = (4R,5S)-dethiobiotin + ADP + phosphate + 3 H(+) [RHEA:15805]

Not placed at a step:
Member: pimeloyl-[acyl-carrier protein] methyl ester esterase (EC 3.1.1.85). Genes: bioH (Spea_4013, A8H9T6)
  6-carboxyhexanoyl-[ACP] methyl ester + H2O = 6-carboxyhexanoyl-[ACP] + methanol + H(+) [RHEA:42700]

Pathway: biotin biosynthesis (cofactor biosynthesis) in Shewanella pealeana ATCC 700345.
